Pyridoxal 5'-phosphate biosynthesis in Staphylococcus pragensis

Class: Cofactor biosynthesis. Proteins placed by automatic annotation (unreviewed entries).

Member: pyridoxal 5'-phosphate synthase (glutamine hydrolyzing) (EC 4.3.3.6). Genes: pdxS (E2558_10070, A0A4Z1B1Z3)
  aldehydo-D-ribose 5-phosphate + D-glyceraldehyde 3-phosphate + L-glutamine = pyridoxal 5'-phosphate + L-glutamate + phosphate + 3 H2O + H(+) [RHEA:31507]
Member: pyridoxal 5'-phosphate synthase (glutamine hydrolyzing) (EC 4.3.3.6); glutaminase (EC 3.5.1.2). Genes: pdxT (E2558_10075, A0A4Z1BA17)
  aldehydo-D-ribose 5-phosphate + D-glyceraldehyde 3-phosphate + L-glutamine = pyridoxal 5'-phosphate + L-glutamate + phosphate + 3 H2O + H(+) [RHEA:31507]
  L-glutamine + H2O = L-glutamate + NH4(+) [RHEA:15889]
